A KEGG organism pathway
Organism: Achromobacter pestifer (Prokaryotes > Bacteria > Betaproteobacteria > Achromobacter)
The steps and any description are KEGG's general ones. This genome's genes are matched to them by orthology.

[Reaction sequence 1]
1) L-Aspartate => Iminoaspartate. L-Aspartate + Oxygen <=> Iminoaspartate + Hydrogen peroxide (R00481, EC 1.4.3.16). Catalysed by L-aspartate oxidase: nadB (FOC84_24315). Alternatively: L-Aspartate + NAD+ <=> Iminoaspartate + NADH + H+ (R07410, EC 1.4.1.21). Catalysed by aspartate dehydrogenase: FOC84_24435. Alternatively: L-Aspartate + NADP+ <=> Iminoaspartate + NADPH + H+ (R07407, EC 1.4.1.21). Catalysed by aspartate dehydrogenase: FOC84_24435.
2) Iminoaspartate => Quinolinate. Quinolinate + 2 H2O + Orthophosphate <=> Iminoaspartate + Glycerone phosphate (R04292, EC 2.5.1.72). Catalysed by quinolinate synthase: nadA (FOC84_24310).
3) Quinolinate => Nicotinate D-ribonucleotide. Nicotinate D-ribonucleotide + Diphosphate + CO2 <=> Quinolinate + 5-Phospho-alpha-D-ribose 1-diphosphate (R03348, EC 2.4.2.19). Catalysed by nicotinate-nucleotide pyrophosphorylase (carboxylating): FOC84_08955.
4) Nicotinate D-ribonucleotide <=> Deamino-NAD+. ATP + Nicotinate D-ribonucleotide <=> Diphosphate + Deamino-NAD+ (R03005, EC 2.7.7.18). Catalysed by nicotinate-nucleotide adenylyltransferase: nadD (FOC84_02365).
5) Deamino-NAD+ => NAD+. ATP + Deamino-NAD+ + L-Glutamine + H2O <=> AMP + Diphosphate + NAD+ + L-Glutamate (R00257, EC 6.3.5.1). Catalysed by NAD+ synthase (glutamine-hydrolysing): FOC84_32535.

[Reaction sequence 2 (genes listed for only part of it)]
1) Nicotinate => 6-Hydroxynicotinate. Reaction R09473. No gene is listed for this step.
2) 6-Hydroxynicotinate => 2,5-Dihydroxypyridine. Reaction R08764. No gene is listed for this step.
3) 2,5-Dihydroxypyridine => N-Formylmaleamic acid. 2,5-Dihydroxypyridine + Oxygen <=> N-Formylmaleamic acid (R09125, EC 1.13.11.9). Catalysed by 2,5-dihydroxypyridine 5,6-dioxygenase: FOC84_00570.
4) N-Formylmaleamic acid => Maleamate. N-Formylmaleamic acid + H2O <=> Maleamate + Formate (R09126, EC 3.5.1.106). Catalysed by N-formylmaleamate deformylase: FOC84_00575.
5) Maleamate => Maleic acid. Maleic acid + Ammonia <=> Maleamate + H2O (R03540, EC 3.5.1.107). Catalysed by maleamate amidohydrolase: FOC84_00565, FOC84_15390, FOC84_15625.
6) Maleic acid <=> Fumarate (R01087, EC 5.2.1.1). Catalysed by maleate isomerase: FOC84_10990, FOC84_16835.

[Further reactions]
Succinate semialdehyde => Succinate. Succinate semialdehyde + NAD+ + H2O <=> Succinate + NADH + H+ (R00713, EC 1.2.1.16). Catalysed by succinate-semialdehyde dehydrogenase / glutarate-semialdehyde dehydrogenase: FOC84_13290, FOC84_15490, FOC84_18975, FOC84_22125, FOC84_23510, FOC84_26095, FOC84_29445.
Succinate semialdehyde => Succinate. Succinate semialdehyde + NADP+ + H2O <=> Succinate + NADPH + H+ (R00714, EC 1.2.1.16, 1.2.1.79). Catalysed by succinate-semialdehyde dehydrogenase / glutarate-semialdehyde dehydrogenase: FOC84_13290, FOC84_15490, FOC84_18975, FOC84_22125, FOC84_23510, FOC84_26095, FOC84_29445.
Nicotinate D-ribonucleotide <=> Nicotinate. Nicotinate D-ribonucleotide + Diphosphate + ADP + Orthophosphate <=> Nicotinate + 5-Phospho-alpha-D-ribose 1-diphosphate + ATP + H2O + H+ (R01724, EC 6.3.4.21). Catalysed by nicotinate phosphoribosyltransferase: pncB (FOC84_04990).
Nicotinate D-ribonucleotide => Nicotinate D-ribonucleoside. Nicotinate D-ribonucleotide + H2O <=> Nicotinate D-ribonucleoside + Orthophosphate (R03346, EC 3.1.3.5). Catalysed by 5'-nucleotidase: FOC84_09725; 5'/3'-nucleotidase: surE (FOC84_28355); 5'-nucleotidase / UDP-sugar diphosphatase: FOC84_11465.
Deamino-NAD+ => Nicotinate D-ribonucleotide. Deamino-NAD+ + H2O <=> AMP + Nicotinate D-ribonucleotide (R03004, EC 3.6.1.22). Catalysed by NAD+ diphosphatase: nudC (FOC84_28560).
NAD+ => Nicotinamide D-ribonucleotide. NAD+ + H2O <=> AMP + Nicotinamide D-ribonucleotide (R00103, EC 3.6.1.22). Catalysed by NAD+ diphosphatase: nudC.
Nicotinamide D-ribonucleotide <=> NAD+. ATP + Nicotinamide D-ribonucleotide <=> Diphosphate + NAD+ (R00137, EC 2.7.7.18). Catalysed by nicotinate-nucleotide adenylyltransferase: nadD.
NAD+ => NADP+. ATP + NAD+ <=> ADP + NADP+ (R00104, EC 2.7.1.23). Catalysed by NAD+ kinase: FOC84_07035.
NAD+ <=> NADP+. NADPH + NAD+ + H+ <=> NADP+ + NADH + H+ (R13176, EC 7.1.1.1). Catalysed by proton-translocating NAD(P)+ transhydrogenase subunit alpha: FOC84_02990, FOC84_02995, FOC84_15090, FOC84_15095; proton-translocating NAD(P)+ transhydrogenase subunit beta: FOC84_03000, FOC84_15100.
Nicotinamide D-ribonucleotide => Nicotinate D-ribonucleotide. Nicotinamide D-ribonucleotide + H2O <=> Nicotinate D-ribonucleotide + Ammonia (R02322, EC 3.5.1.42). Catalysed by nicotinamide-nucleotide amidase: FOC84_18110.
Nicotinamide D-ribonucleotide => Nicotinamide-beta-riboside. Nicotinamide D-ribonucleotide + H2O <=> Nicotinamide-beta-riboside + Orthophosphate (R02323, EC 3.1.3.5). Catalysed by 5'-nucleotidase: FOC84_09725; 5'/3'-nucleotidase: surE; 5'-nucleotidase / UDP-sugar diphosphatase: FOC84_11465.

This pathway is Nicotinate and nicotinamide metabolism - Achromobacter pestifer.
KEGG pathway apes00760
Class: Metabolism > Metabolism of cofactors and vitamins

[Modules complete in this genome]
NAD biosynthesis, aspartate => quinolinate => NAD (M00115)
